Cysteine and methionine metabolism - Bacteroides uniformis
KEGG pathway bun00270
Organism: Bacteroides uniformis (Prokaryotes > Bacteria > Bacteroidota > Bacteroides)
The steps and any description are KEGG's general ones. This genome's genes are matched to them by orthology.
Class: Metabolism > Amino acid metabolism

Cysteine biosynthesis, serine => cysteine (module M00021, complete in this genome)
1. L-Serine <=> O-Acetyl-L-serine. L-Serine + Acetyl-CoA <=> O-Acetyl-L-serine + CoA (R00586, EC 2.3.1.30). Catalysed by serine O-acetyltransferase: Bun01g_06600.
2. O-Acetyl-L-serine + Hydrogen sulfide => L-Cysteine. O-Acetyl-L-serine + Hydrogen sulfide <=> L-Cysteine + Acetate (R00897, EC 2.5.1.47). Catalysed by cysteine synthase: Bun01g_17830, Bun01g_06590.

Methionine biosynthesis, aspartate => homoserine => methionine (module M00017, partly present)
1. L-Aspartate => 4-Phospho-L-aspartate. ATP + L-Aspartate <=> ADP + 4-Phospho-L-aspartate (R00480, EC 2.7.2.4). Catalysed by aspartate kinase: lysC (Bun01g_24090), Bun01g_02440, Bun01g_31430; bifunctional aspartokinase / homoserine dehydrogenase 1: thrA (Bun01g_13630).
2. 4-Phospho-L-aspartate => L-Aspartate 4-semialdehyde. L-Aspartate 4-semialdehyde + Orthophosphate + NADP+ <=> 4-Phospho-L-aspartate + NADPH + H+ (R02291, EC 1.2.1.11). Catalysed by aspartate-semialdehyde dehydrogenase: asd (Bun01g_03560).
3. L-Aspartate 4-semialdehyde <=> L-Homoserine. L-Homoserine + NAD+ <=> L-Aspartate 4-semialdehyde + NADH + H+ (R01773, EC 1.1.1.3). Catalysed by bifunctional aspartokinase / homoserine dehydrogenase 1: thrA. Alternatively: L-Homoserine + NADP+ <=> L-Aspartate 4-semialdehyde + NADPH + H+ (R01775, EC 1.1.1.3). Catalysed by bifunctional aspartokinase / homoserine dehydrogenase 1: thrA.
4. L-Homoserine <=> O-Succinyl-L-homoserine. Succinyl-CoA + L-Homoserine <=> CoA + O-Succinyl-L-homoserine (R01777, EC 2.3.1.46). Catalysed by homoserine O-succinyltransferase/O-acetyltransferase: metA (Bun01g_13510).
5. O-Succinyl-L-homoserine => L-Cystathionine. Reaction R03260. No gene is listed for this step.
6. From the product of step 3: L-Homoserine => O-Phospho-L-homoserine. Reaction R01771. No gene is listed for this step.
7. O-Phospho-L-homoserine => L-Cystathionine. Reaction R13363. No gene is listed for this step.
8. L-Cystathionine => L-Homocysteine. L-Cystathionine + H2O <=> L-Homocysteine + Ammonia + Pyruvate (R01286, EC 4.4.1.13). Catalysed by cysteine-S-conjugate beta-lyase: Bun01g_16370, Bun01g_24980.
9. L-Homocysteine => L-Methionine. 5-Methyltetrahydrofolate + L-Homocysteine <=> Tetrahydrofolate + L-Methionine (R00946, EC 2.1.1.13). Catalysed by 5-methyltetrahydrofolate--homocysteine methyltransferase: Bun01g_35560.

Cysteine biosynthesis, methionine => cysteine (module M00609, partly present)
1. L-Methionine => S-Adenosyl-L-methionine. Orthophosphate + Diphosphate + S-Adenosyl-L-methionine <=> ATP + L-Methionine + H2O (R00177, EC 2.5.1.6). Catalysed by S-adenosylmethionine synthetase: metK (Bun01g_07600).
2. S-Adenosyl-L-methionine => S-Adenosyl-L-homocysteine. Reaction R10404. No gene is listed for this step.
3. S-Adenosyl-L-homocysteine => S-Ribosyl-L-homocysteine. S-Adenosyl-L-homocysteine + H2O <=> S-Ribosyl-L-homocysteine + Adenine (R00194, EC 3.2.2.9). Catalysed by adenosylhomocysteine nucleosidase: Bun01g_19700, mtnN (Bun01g_05550).
4. S-Ribosyl-L-homocysteine => L-Homocysteine. S-Ribosyl-L-homocysteine <=> (S)-4,5-Dihydroxypentane-2,3-dione + L-Homocysteine (R01291, EC 4.4.1.21). Catalysed by S-ribosylhomocysteine lyase: luxS (Bun01g_05540).
5. L-Homocysteine => L-Cystathionine. Reaction R10305. No gene is listed for this step.
6. L-Cystathionine <=> L-Cysteine. Reaction R01001. No gene is listed for this step.

Further reactions
  5'-Methylthioadenosine => 5-Methylthio-D-ribose. 5'-Methylthioadenosine + H2O <=> Adenine + 5-Methylthio-D-ribose (R01401, EC 3.2.2.9). Catalysed by adenosylhomocysteine nucleosidase: Bun01g_19700, mtnN.
  5'-Methylthioadenosine => S-Methyl-5-thio-D-ribose 1-phosphate. 5'-Methylthioadenosine + Orthophosphate <=> Adenine + S-Methyl-5-thio-D-ribose 1-phosphate (R01402, EC 2.4.2.28). Catalysed by purine-nucleoside/S-methyl-5'-thioadenosine phosphorylase / adenosine deaminase: Bun01g_16780.
  S-Adenosyl-L-methionine => S-Adenosyl-L-homocysteine. S-Adenosyl-L-methionine + DNA cytosine <=> S-Adenosyl-L-homocysteine + 5-Methylcytosine in DNA (R04858, EC 2.1.1.37). Catalysed by DNA (cytosine-5)-methyltransferase 1: Bun01g_14300.
  Methanethiol => L-Methionine. O-Acetyl-L-homoserine + Methanethiol <=> L-Methionine + Acetate (R00651, EC 2.5.1.49). Catalysed by O-acetylhomoserine (thiol)-lyase: Bun01g_20150, Bun01g_36780.
  L-Homoserine => O-Acetyl-L-homoserine. Acetyl-CoA + L-Homoserine <=> CoA + O-Acetyl-L-homoserine (R01776, EC 2.3.1.31). Catalysed by homoserine O-succinyltransferase/O-acetyltransferase: metA.
  O-Acetyl-L-homoserine => L-Homocysteine. O-Acetyl-L-homoserine + Hydrogen sulfide <=> L-Homocysteine + Acetate (R01287, EC 2.5.1.49). Catalysed by O-acetylhomoserine (thiol)-lyase: Bun01g_20150, Bun01g_36780.
  O-Acetyl-L-homoserine => L-Homocysteine. O-Acetyl-L-homoserine + Thiosulfate + Thioredoxin + H+ <=> L-Homocysteine + Sulfite + Thioredoxin disulfide + Acetate (R02026). Catalysed by O-acetylhomoserine (thiol)-lyase: Bun01g_20150, Bun01g_36780.
  2-Oxobutanoate <=> (S)-2-Aminobutanoate. (S)-2-Aminobutanoate + 2-Oxoglutarate <=> 2-Oxobutanoate + L-Glutamate (R10991, EC 2.6.1.42). Catalysed by branched-chain amino acid aminotransferase: Bun01g_01310.
  L-Cysteine <=> Pyruvate. L-Cysteine + H2O <=> Hydrogen sulfide + Pyruvate + Ammonia (R00782, EC 4.4.1.13). Catalysed by cysteine-S-conjugate beta-lyase: Bun01g_16370, Bun01g_24980.
  3-Sulfino-L-alanine <=> L-Alanine + Sulfur dioxide (R00863, EC 4.1.1.12). Catalysed by aspartate 4-decarboxylase: Bun01g_20960.
  3-Sulfino-L-alanine => 3-Sulfinylpyruvate. 3-Sulfino-L-alanine + 2-Oxoglutarate <=> 3-Sulfinylpyruvate + L-Glutamate (R02619, EC 2.6.1.1). Catalysed by aspartate aminotransferase: Bun01g_02040, Bun01g_30160.
  L-Cysteine <=> Mercaptopyruvate. L-Cysteine + 2-Oxoglutarate <=> Mercaptopyruvate + Glutamate (R00896, EC 2.6.1.1). Catalysed by aspartate aminotransferase: Bun01g_02040, Bun01g_30160.
  L-Cysteate <=> 3-Sulfopyruvate. L-Cysteate + 2-Oxoglutarate <=> 3-Sulfopyruvate + L-Glutamate (R02433, EC 2.6.1.1). Catalysed by aspartate aminotransferase: Bun01g_02040, Bun01g_30160.
  L-Cystine => Thiocysteine. L-Cystine + H2O <=> Pyruvate + Ammonia + Thiocysteine (R02408, EC 4.4.1.13). Catalysed by cysteine-S-conjugate beta-lyase: Bun01g_16370, Bun01g_24980.
  L-Serine => Dehydroalanine. L-Serine <=> Dehydroalanine + H2O (R00590, EC 4.3.1.17). Catalysed by L-serine dehydratase: Bun01g_33120.
  O-Phospho-L-serine <=> 3-Phosphonooxypyruvate. O-Phospho-L-serine + 2-Oxoglutarate <=> 3-Phosphonooxypyruvate + L-Glutamate (R04173, EC 2.6.1.52). Catalysed by phosphoserine aminotransferase: serC (Bun01g_23690).
  3-Phosphonooxypyruvate <=> 3-Phospho-D-glycerate. 3-Phospho-D-glycerate + NAD+ <=> 3-Phosphonooxypyruvate + NADH + H+ (R01513, EC 1.1.1.95). Catalysed by D-3-phosphoglycerate dehydrogenase / 2-oxoglutarate reductase: Bun01g_23700.
  O-Phospho-L-serine => L-Cysteine. O-Phospho-L-serine + Hydrogen sulfide <=> L-Cysteine + Orthophosphate (R07274, EC 2.5.1.47). Catalysed by cysteine synthase: Bun01g_17830, Bun01g_06590.
  L-Methionine S-oxide => L-Methionine. L-Methionine + Thioredoxin disulfide + H2O <=> L-Methionine S-oxide + Thioredoxin (R02025, EC 1.8.4.14). Catalysed by L-methionine (R)-S-oxide reductase: Bun01g_16880.
  (2R)-3-Sulfolactate <=> 3-Sulfopyruvate. (2R)-3-Sulfolactate + NAD+ <=> 3-Sulfopyruvate + NADH + H+ (R07136, EC 1.1.1.37). Catalysed by malate dehydrogenase: mdh (Bun01g_01180), Bun01g_02910.

Modules complete in this genome
  Cysteine biosynthesis, serine => cysteine (M00021)
